# Slc26a2
Organism: Mus musculus (translated from human by orthology)
Identifier: Q62273
Protein name: Sulfate transporter

Regulation collected from pathway and interaction resources:
Ctnnb1 (Catenin beta-1) induces transcription of Slc26a2 [TFactS; PMID 12782598]
Binding partners, no direction known: Hebp1 [KEGG]; Klf2 [KEGG]; Nfe2l2 [KEGG]